phosphatidylglycerol biosynthesis I (plastidic)

Organism: Amaranthus hypochondriacus
Source: AhypochondriacusCyc enzyme list, placed on PMN pathways by enzyme name (computationally predicted pathway/genome database)

Identifier: PWY4FS-7
Pathway class: Phosphatidylglycerol Biosynthesis
Sub-pathways: CDP-diacylglycerol biosynthesis II
Evidence in the reference record: computational

Summary (from the reference record of this pathway):
This pathway occurs in the plastid. Plastid envelop and thylakoid membranes are predominated by glycolipids. Phosphatidylglycerol is the the only phospholipid found in chloroplast thylakoids, and is critical for the structural and functional integrity of the thylakoid membranes. In this pathway, phosphatidylglycerol is assembled de novo from the newly synthesized fatty acids (acyl-ACPs) within the plastid. It is also referred as the prokaryotic pathway. In Arabidopsis, this pathway accounts for about 85% of phosphatidylglycerol in the plastid.

Reaction steps:
[CDP-diacylglycerol biosynthesis II]
1. glycerone phosphate + NAD(P)H + H+ => sn-glycerol 3-phosphate + NAD(P)+ (EC 1.1.1.94; GLYC3PDEHYDROGBIOSYN-RXN)
   no enzyme is linked to this step in the database
2. an acyl-[acyl-carrier protein] + sn-glycerol 3-phosphate => a 2-lysophosphatidate + a soluble [acyl-carrier protein] (EC 2.3.1.15; RXN-10462)
   enzyme: acyl-acp:sn-glycerol-3-phosphate 1-O-acyltransferase, encoded by AH000743, AH001225, AH002351, AH018447, AH022977, AH016427, AH017662, AH003141, AH002722
3. a 2-lysophosphatidate + an acyl-[acyl-carrier protein] => a phosphatidate + a soluble [acyl-carrier protein] (EC 2.3.1.51; 1-ACYLGLYCEROL-3-P-ACYLTRANSFER-RXN)
   no enzyme is linked to this step in the database
4. CTP + a phosphatidate + H+ => a CDP-diacylglycerol + diphosphate (EC 2.7.7.41; CDPDIGLYSYN-RXN)
   enzyme: CTP:phosphatidate cytidyltransferase, encoded by AH002019, AH012659, AH008240, AH002916
5. a CDP-diacylglycerol + sn-glycerol 3-phosphate => CMP + a phosphatidylglycerophosphate + H+ (EC 2.7.8.5; PHOSPHAGLYPSYN-RXN)
   enzyme: phosphatidylglycerophosphate synthase, encoded by AH023528
6. a phosphatidylglycerophosphate + H2O => a phosphatidylglycerol + phosphate (EC 3.1.3.27; PGPPHOSPHA-RXN)
   enzyme: phosphatidylglycerophosphatase, encoded by AH007424

Genes (15): AH000743, AH001225, AH002351, AH018447, AH022977, AH016427, AH017662, AH003141, AH002722, AH002019, AH012659, AH008240, AH002916, AH023528, AH007424
